Organism: Oryza sativa aus subgroup

Inferred computationally, by protein orthology, from the curated rice pathway; names of forms and residue numbers follow that pathway's proteins.

Steps (the source gives no order):

(1) Expression of AUX1
Outputs: Homologues of AUX1
Compartment: plasma membrane
Where:
  Homologues of AUX1 = any of Os05t0447200-01, Os03t0244600-01

(2) Expression of NOX3
Outputs: Os01t0835500-02
Compartment: plasma membrane

Participating genes (3): Os01t0835500-02, Os03t0244600-01, Os05t0447200-01

Name of the pathway: Development of root hair
Plant Reactome R-OKA-9639861; GO: root hair cell development (GO:0080147)

Part of: Root structure development